Target: Tnrc6a
Organism: Mus musculus (translated from human by orthology)
Identifier: Q3UHK8
Protein name: Trinucleotide repeat-containing gene 6A protein

Regulation collected from pathway and interaction resources:
1. Trim65 (E3 ubiquitin-protein ligase TRIM65) inhibits Tnrc6a [SIGNOR; PMID 24778252]
2. Nr1i2 (Nuclear receptor subfamily 1 group I member 2) induces transcription of Tnrc6a [HTRI, HTRIdb, DoRothEA confidence D; PMID 19129222]
3. Binding partners, no direction known: Ago1 [HINT, IntAct; PMID 19324964, 19383768, 19716330, 22484317, 28781232, 33961781, 35271311]; Ago2 [BioGRID, HINT, IntAct, LMPID; PMID 17938239, 19324964, 19383768, 19716330, 21840310, 22484317, 23090477, 28683311, 28877994, 35271311, 23150874]; Ago3 [HINT, IntAct; PMID 19324964, 19383768, 28683311]; Ago4 [HINT, IntAct; PMID 19167051, 19324964, 19383768, 33961781]; Pabpc1 [ELM, HINT, Lit-BM-17; PMID 21063388, 20181956, 21984185, 28877994, 23172285]; Wnk1 [SPIKE; PMID 20936779]